BET1L: predicted functional interactions
Reactome functional interaction network. Organism: Homo sapiens.

- BET1L has a predicted functional interaction (classifier score) with GOSR2 (0.89), SCFD1 (0.89), SEC22B (0.89).